Phosphatidylethanolamine biosynthesis in Halothiobacillus neapolitanus c2

Class: Phospholipid metabolism. Proteins placed by automatic annotation (unreviewed entries).

Sub-pathway: phosphatidylethanolamine from CDP-diacylglycerol
Step 2 of 2: phosphatidylserine decarboxylase (EC 4.1.1.65). Genes: psd (Hneap_0598, D0KYC8)
  a 1,2-diacyl-sn-glycero-3-phospho-L-serine + H(+) = a 1,2-diacyl-sn-glycero-3-phosphoethanolamine + CO2 [RHEA:20828]
